Organism: Zoysia japonica ssp. nagirizaki
Source: MapMan bin assignment (PLAZA 5.0)

Genes assigned to this bin (1):
- Zjn_sc00026.1.g00310.1.sm.mkhc

MapMan bin: Cell wall organisation > cellulose > cellulose-hemicellulose network assembly > regulatory protein (KOBITO)
Identifier: 21.1.2.3
Parent bin: Cell wall organisation > cellulose > cellulose-hemicellulose network assembly
